A KEGG organism pathway
Organism: Catellatospora sp. IY07-71 (Prokaryotes > Bacteria > Actinomycetota > Catellatospora)
Projected from a reference pathway through KEGG orthologs, so not all of it need apply to this organism.

## Reactions
L-Glutamate => gamma-L-Glutamyl-L-cysteine. ATP + L-Glutamate + L-Cysteine <=> ADP + Orthophosphate + gamma-L-Glutamyl-L-cysteine (R00894, EC 6.3.2.2). Catalysed by glutamate---cysteine ligase: gshA (CS0771_27240).
5-Oxoproline => L-Glutamate. ATP + 5-Oxoproline + 2 H2O <=> ADP + Orthophosphate + L-Glutamate (R00251, EC 3.5.2.9). Catalysed by 5-oxoprolinase (ATP-hydrolysing) subunit A: CS0771_11790.
Glutathione => Glutathione disulfide. Hydrogen peroxide + 2 Glutathione <=> Glutathione disulfide + 2 H2O (R00274, EC 1.11.1.9). Catalysed by glutathione peroxidase: CS0771_35330.
Glutathione => Cys-Gly + L-Glutamate. Glutathione + H2O <=> Cys-Gly + L-Glutamate (R00494, EC 3.4.19.13). Catalysed by gamma-glutamyltranspeptidase / glutathione hydrolase: ggt (CS0771_43200), CS0771_07980, CS0771_10800.
Cys-Gly => Glycine + L-Cysteine. Cys-Gly + H2O <=> L-Cysteine + Glycine (R00899, EC 3.4.11.1, 3.4.11.2). Catalysed by leucyl aminopeptidase: pepA (CS0771_74830), CS0771_08250; aminopeptidase N: CS0771_00670, pepN (CS0771_01190).
Glutathione + L-Amino acid => (5-L-Glutamyl)-L-amino acid + Cys-Gly. Glutathione + L-Amino acid <=> Cys-Gly + (5-L-Glutamyl)-L-amino acid (R01262, EC 2.3.2.2). Catalysed by gamma-glutamyltranspeptidase / glutathione hydrolase: ggt, CS0771_07980, CS0771_10800.
RX + Glutathione => R-S-Glutathione. RX + Glutathione <=> Halide + R-S-Glutathione (R03522, EC 2.5.1.18). Catalysed by glutathione S-transferase: CS0771_69060.
R-S-Glutathione => R-S-Cysteinylglycine + L-Glutamate. R-S-Glutathione + H2O <=> R-S-Cysteinylglycine + L-Glutamate (R03916, EC 2.3.2.2). Catalysed by gamma-glutamyltranspeptidase / glutathione hydrolase: ggt, CS0771_07980, CS0771_10800.
R-S-Cysteinylglycine => S-Substituted L-cysteine + Glycine. R-S-Cysteinylglycine + H2O <=> S-Substituted L-cysteine + Glycine (R04951, EC 3.4.11.1, 3.4.11.2). Catalysed by leucyl aminopeptidase: pepA, CS0771_08250; aminopeptidase N: CS0771_00670, pepN.
NADP+ => NADPH. Isocitrate + NADP+ <=> 2-Oxoglutarate + CO2 + NADPH + H+ (R00267, EC 1.1.1.42). Catalysed by isocitrate dehydrogenase: icd (CS0771_05820).
NADP+ => NADPH. 6-Phospho-D-gluconate + NADP+ <=> D-Ribulose 5-phosphate + CO2 + NADPH + H+ (R01528, EC 1.1.1.44). Catalysed by 6-phosphogluconate dehydrogenase: CS0771_61470, CS0771_12970.
NADP+ => NADPH. beta-D-Glucose 6-phosphate + NADP+ <=> D-Glucono-1,5-lactone 6-phosphate + NADPH + H+ (R02736, EC 1.1.1.363, 1.1.1.49). Catalysed by glucose-6-phosphate 1-dehydrogenase: zwf1 (CS0771_52060), zwf (CS0771_72120).
L-Ornithine => Putrescine. L-Ornithine <=> Putrescine + CO2 (R00670, EC 4.1.1.17). Catalysed by ornithine decarboxylase: CS0771_35110.

Name of this pathway: Glutathione metabolism - Catellatospora sp. IY07-71
KEGG pathway cati00480
Class: Metabolism > Metabolism of other amino acids
